Organism: Echinococcus multilocularis. Proteins placed by automatic annotation (unreviewed entries).

Sub-pathway: malonyl-CoA from acetyl-CoA
Step 1 of 1: biotin carboxylase (EC 6.3.4.14); acetyl-CoA carboxylase (EC 6.4.1.2). Genes: A0A068Y878
  N(6)-biotinyl-L-lysyl-[protein] + hydrogencarbonate + ATP = N(6)-carboxybiotinyl-L-lysyl-[protein] + ADP + phosphate + H(+) [RHEA:13501]
  hydrogencarbonate + acetyl-CoA + ATP = malonyl-CoA + ADP + phosphate + H(+) [RHEA:11308]

Pathway: malonyl-CoA biosynthesis (lipid metabolism) in Echinococcus multilocularis.
